D-alanine biosynthesis in Hymenobacter gummosus

Class: Amino-acid biosynthesis. Proteins placed by automatic annotation (unreviewed entries).

Sub-pathway: D-alanine from L-alanine
Step 1 of 1: alanine racemase (EC 5.1.1.1). Genes: EJV47_02140 (A0A3S0HCN2)
  L-alanine = D-alanine [RHEA:20249]
